Organism: Triticum timopheevii subsp. timopheevii

Inferred computationally, by protein orthology, from the curated rice pathway; names of forms and residue numbers follow that pathway's proteins.

Steps in order:

Step 1: pantoyl lactone+beta-alanine->pantothenate
Reaction: pantoyl lactone + b-Ala -> PanK
Takes place in: cytosol
Enzyme or catalyst: Homologues of pantoate--beta-alanine ligase (LOC_OS03G63490.1), pantoate-beta-alanine ligase activity (EC 6.3.2.1)
Where:
  pantoyl lactone = (R)-pantolactone
  b-Ala = beta-alanine zwitterion
  PanK = (R)-pantothenate
  Homologues of pantoate--beta-alanine ligase (LOC_OS03G63490.1) = any of Tritim_EIv0.3_1159960, Tritim_EIv0.3_0767870
Next: step 2

Step 2: Pantothenate kinase
Reaction: PanK + ATP -> ADP + PPanK
Takes place in: cytosol
Enzyme or catalyst: Pantothenate kinase.
Where:
  PPanK = (R)-4'-phosphonatopantothenate(3-)
  Pantothenate kinase. = any of Homologues of pantothenate kinase 4 (LOC_OS06G21980.1), Homologues of pantothenate kinase (LOC_OS09G36270.1), Homologues of pantothenate kinase (LOC_OS09G32820.1), Homologues of pantothenate kinase (LOC_OS08G41790.1)
  Homologues of pantothenate kinase 4 (LOC_OS06G21980.1) = any of Tritim_EIv0.3_1556600, Tritim_EIv0.3_1417600
  Homologues of pantothenate kinase (LOC_OS09G36270.1) = any of Tritim_EIv0.3_1108470, Tritim_EIv0.3_0984470
  Homologues of pantothenate kinase (LOC_OS09G32820.1) = any of Tritim_EIv0.3_1100610, Tritim_EIv0.3_0977400
  Homologues of pantothenate kinase (LOC_OS08G41790.1) = any of Tritim_EIv0.3_1562820, Tritim_EIv0.3_1423600
Follows, from another pathway: Pantoate--beta-alanine ligase

Genes (10): Tritim_EIv0.3_0767870, Tritim_EIv0.3_0977400, Tritim_EIv0.3_0984470, Tritim_EIv0.3_1100610, Tritim_EIv0.3_1108470, Tritim_EIv0.3_1159960, Tritim_EIv0.3_1417600, Tritim_EIv0.3_1423600, Tritim_EIv0.3_1556600, Tritim_EIv0.3_1562820

Name of the pathway: Pantothenate and coenzyme A biosynthesis III
Plant Reactome R-TTI-1119394

Parent pathway: Cofactor biosyntheses